Organism: Amblyomma parvum. Proteins placed by automatic annotation (unreviewed entries).

Sub-pathway: acetoacetyl-CoA from succinyl-CoA
Step 1 of 1: 3-oxoacid CoA-transferase (EC 2.8.3.5). Genes: A0A023FXP4
  a 3-oxo acid + succinyl-CoA = a 3-oxoacyl-CoA + succinate [RHEA:24564]

Pathway: succinyl-CoA degradation (ketone metabolism) in Amblyomma parvum.
